A KEGG organism pathway
Organism: Camellia sinensis (tea plant) (Eukaryotes > Plants > Eudicots > Tea family)
The steps and any description are KEGG's general ones. This genome's genes are matched to them by orthology.

[Interactions and regulation (reference wiring, genes placed by orthology)]
  ARA6 group (ARA6, 114259432 [RAB5A], 114265869 [RAB5A], 114294841 [RAB5A], 114298374 [RAB5A], 114308643 [RAB5A], 114322619 [RAB5A]) binds VPS34.
  114256984 [RAB7A] group (114256984 [RAB7A], 114264491 [RAB7A], 114274283 [RAB7A], 114275343 [RAB7A], 114285903 [RAB7A], 114288825 [RAB7A], 114293566 [RAB7A], 114300940 [RAB7A], 114303735 [RAB7A], 114308484 [RAB7A], 114316956 [RAB7A]) binds the complex of TUA5 group (TUA5, 114256112 [TUBA], 114272789 [TUBA], 114287370 [TUBA], 114289777 [TUBA], 114293072 [TUBA], 114296371 [TUBA], 114307752 [TUBA]) + 114258468 [TUBB] group (114258468 [TUBB], 114264682 [TUBB], 114266413 [TUBB], 114268003 [TUBB], 114268296 [TUBB], 114271700 [TUBB], 114278551 [TUBB], 114282149 [TUBB], 114287759 [TUBB], 114306390 [TUBB], 114307085 [TUBB], 114309302 [TUBB], 114312947 [TUBB]).
  TUA5 group binds 114258468 [TUBB] group.

[Genes]
  VPS34 (114299222): phosphatidylinositol 3-kinase, root isoform [K00914; EC 2.7.1.137]
  114272468: 1-phosphatidylinositol-3-phosphate 5-kinase FAB1B-like isoform X1 [K00921; EC 2.7.1.150]
  FAB1D (114274578): putative 1-phosphatidylinositol-3-phosphate 5-kinase FAB1D [K00921; EC 2.7.1.150]
  114299489: LOW QUALITY PROTEIN: putative 1-phosphatidylinositol-3-phosphate 5-kinase FAB1C [K00921; EC 2.7.1.150]
  114304836: LOW QUALITY PROTEIN: 1-phosphatidylinositol-3-phosphate 5-kinase FAB1B-like [K00921; EC 2.7.1.150]
  114313716: putative 1-phosphatidylinositol-3-phosphate 5-kinase FAB1C [K00921; EC 2.7.1.150]
  FAB1B (114320703): LOW QUALITY PROTEIN: 1-phosphatidylinositol-3-phosphate 5-kinase FAB1B-like [K00921; EC 2.7.1.150]
  114256972: cathepsin B-like protease 3 isoform X1 [K01363; EC 3.4.22.1]
  114301498: cathepsin B-like protease 3 [K01363; EC 3.4.22.1]
  114290611: dynamin-2A-like [K01528; EC 3.6.5.5]
  ADL6 (114309714): dynamin-2A [K01528; EC 3.6.5.5]
  114278488: V-type H+-transporting ATPase subunit H [K02144]
  114287093: V-type H+-transporting ATPase subunit H [K02144]
  VHA-A (114274318): V-type proton ATPase catalytic subunit A [K02145; EC 7.1.2.2]
  114274323: V-type proton ATPase catalytic subunit A-like [K02145; EC 7.1.2.2]
  114321204: V-type H+-transporting ATPase subunit d [K02146]
  114262811: V-type H+-transporting ATPase subunit B [K02147]
  114263622: V-type H+-transporting ATPase subunit B [K02147]
  114286247: V-type H+-transporting ATPase subunit B [K02147]
  114303609: V-type H+-transporting ATPase subunit B [K02147]
  114311682: V-type H+-transporting ATPase subunit B [K02147]
  DET3 (114256140): V-type H+-transporting ATPase subunit C [K02148]
  114290767: V-type H+-transporting ATPase subunit C [K02148]
  114309587: V-type H+-transporting ATPase subunit D [K02149]
  114318744: V-type H+-transporting ATPase subunit D [K02149]
  114272320: V-type H+-transporting ATPase subunit E [K02150]
  114272340: V-type H+-transporting ATPase subunit E [K02150]
  114297568: V-type H+-transporting ATPase subunit E [K02150]
  114256107: V-type H+-transporting ATPase subunit F [K02151]
  114265917: V-type H+-transporting ATPase subunit F [K02151]
  114271517: V-type H+-transporting ATPase subunit F [K02151]
  114277593: V-type H+-transporting ATPase subunit F [K02151]
  114278392: V-type H+-transporting ATPase subunit F [K02151]
  114279035: V-type H+-transporting ATPase subunit F [K02151]
  114279915: V-type H+-transporting ATPase subunit F [K02151]
  114282909: V-type H+-transporting ATPase subunit F [K02151]
  114282910: V-type H+-transporting ATPase subunit F [K02151]
  114283262: V-type H+-transporting ATPase subunit F [K02151]
  114302721: V-type H+-transporting ATPase subunit F [K02151]
  114313119: V-type H+-transporting ATPase subunit F [K02151]
  114314681: V-type H+-transporting ATPase subunit F [K02151]
  114319236: V-type H+-transporting ATPase subunit F [K02151]
  114321111: V-type H+-transporting ATPase subunit F [K02151]
  114261470: V-type H+-transporting ATPase subunit G [K02152]
  114280380: V-type H+-transporting ATPase subunit G [K02152]
  114285094: V-type H+-transporting ATPase subunit G [K02152]
  114287407: V-type H+-transporting ATPase subunit G [K02152]
  114291713: V-type H+-transporting ATPase subunit G [K02152]
  114292121: V-type H+-transporting ATPase subunit G [K02152]
  114317563: V-type H+-transporting ATPase subunit G [K02152]
  114263716: V-type H+-transporting ATPase subunit e [K02153]
  114280087: V-type H+-transporting ATPase subunit e [K02153]
  114321567: V-type H+-transporting ATPase subunit e [K02153]
  114268789: V-type H+-transporting ATPase subunit a [K02154]
  114271345: V-type H+-transporting ATPase subunit a [K02154]
  114280153: V-type H+-transporting ATPase subunit a [K02154]
  114298019: V-type H+-transporting ATPase subunit a [K02154]
  114302860: V-type H+-transporting ATPase subunit a [K02154]
  114257184: V-type H+-transporting ATPase 16kDa proteolipid subunit [K02155]
  114269263: V-type H+-transporting ATPase 16kDa proteolipid subunit [K02155]
  114270672: V-type H+-transporting ATPase 16kDa proteolipid subunit [K02155]
  114290637: V-type H+-transporting ATPase 16kDa proteolipid subunit [K02155]
  114292490: V-type H+-transporting ATPase 16kDa proteolipid subunit [K02155]
  114294965: V-type H+-transporting ATPase 16kDa proteolipid subunit [K02155]
  114300410: V-type H+-transporting ATPase 16kDa proteolipid subunit [K02155]
  114302022: V-type H+-transporting ATPase 16kDa proteolipid subunit [K02155]
  114303587: V-type H+-transporting ATPase 16kDa proteolipid subunit [K02155]
  114319565: V-type H+-transporting ATPase 16kDa proteolipid subunit [K02155]
  114319810: V-type H+-transporting ATPase 16kDa proteolipid subunit [K02155]
  114259603: V-type H+-transporting ATPase 21kDa proteolipid subunit [K03661]
  114264929: V-type H+-transporting ATPase 21kDa proteolipid subunit [K03661]
  114280836: V-type H+-transporting ATPase 21kDa proteolipid subunit [K03661]
  114317833: V-type H+-transporting ATPase 21kDa proteolipid subunit [K03661]
  114259550: Ras-related C3 botulinum toxin substrate 1 [K04392]
  ROP9 (114279323): Ras-related C3 botulinum toxin substrate 1 [K04392]
  114279880: Ras-related C3 botulinum toxin substrate 1 [K04392]
  114282376: Ras-related C3 botulinum toxin substrate 1 [K04392]
  114297258: Ras-related C3 botulinum toxin substrate 1 [K04392]
  114301734: Ras-related C3 botulinum toxin substrate 1 [K04392]
  114303964: Ras-related C3 botulinum toxin substrate 1 [K04392]
  114309402: Ras-related C3 botulinum toxin substrate 1 [K04392]
  114311386: Ras-related C3 botulinum toxin substrate 1 [K04392]
  114317191: Ras-related C3 botulinum toxin substrate 1 [K04392]
  114317467: Ras-related C3 botulinum toxin substrate 1 [K04392]
  114321297: Ras-related C3 botulinum toxin substrate 1 [K04392]
  114266974: protein transport protein SEC61 subunit gamma and related proteins [K07342]
  114298965: protein transport protein SEC61 subunit gamma and related proteins [K07342]
  114298966: protein transport protein SEC61 subunit gamma and related proteins [K07342]
  114320891: protein transport protein SEC61 subunit gamma and related proteins [K07342]
  114256112: tubulin alpha-3 chain-like [K07374]
  TUA5 (114266540): tubulin alpha-3 chain [K07374]
  114272789: tubulin alpha-3 chain-like [K07374]
  114287370: tubulin alpha chain-like [K07374]
  114289777: tubulin alpha chain-like [K07374]
  114293072: tubulin alpha chain-like [K07374]
  114296371: tubulin alpha chain [K07374]
  114307752: tubulin alpha chain-like isoform X1 [K07374]
  114258468: tubulin beta [K07375]
  114264682: tubulin beta [K07375]
  114266413: tubulin beta [K07375]
  114268003: tubulin beta [K07375]
  114268296: tubulin beta [K07375]
  114271700: tubulin beta [K07375]
  114278551: tubulin beta [K07375]
  114282149: tubulin beta [K07375]
  114287759: tubulin beta [K07375]
  114306390: tubulin beta [K07375]
  114307085: tubulin beta [K07375]
  114309302: tubulin beta [K07375]
  114312947: tubulin beta [K07375]
  114259432: Ras-related protein Rab-5A [K07887]
  114265869: Ras-related protein Rab-5A [K07887]
  ARA6 (114267565): Ras-related protein Rab-5A [K07887]
  114294841: Ras-related protein Rab-5A [K07887]
  114298374: Ras-related protein Rab-5A [K07887]
  114308643: Ras-related protein Rab-5A [K07887]
  114322619: Ras-related protein Rab-5A [K07887]
  114256984: Ras-related protein Rab-7A [K07897; EC 3.6.5.2]
  114264491: Ras-related protein Rab-7A [K07897; EC 3.6.5.2]
  114274283: Ras-related protein Rab-7A [K07897; EC 3.6.5.2]
  114275343: Ras-related protein Rab-7A [K07897; EC 3.6.5.2]
  114285903: Ras-related protein Rab-7A [K07897; EC 3.6.5.2]
  114288825: Ras-related protein Rab-7A [K07897; EC 3.6.5.2]
  114293566: Ras-related protein Rab-7A [K07897; EC 3.6.5.2]
  114300940: Ras-related protein Rab-7A [K07897; EC 3.6.5.2]
  114303735: Ras-related protein Rab-7A [K07897; EC 3.6.5.2]
  114308484: Ras-related protein Rab-7A [K07897; EC 3.6.5.2]
  114316956: Ras-related protein Rab-7A [K07897; EC 3.6.5.2]
  114266106: calnexin [K08054]
  114313249: calnexin [K08054]
  CRT1A (114261766): calreticulin [K08057]
  114274539: calreticulin [K08057]
  114305515: calreticulin [K08057]
  114310011: calreticulin [K08057]
  VPS15 (114262511): serine/threonine-protein kinase VPS15 [K08333; EC 2.7.11.1]
  114308859: beclin-1-like protein isoform X1 [K08334]
  114265366: ubiquitin-like protein ATG12 [K08336]
  APG5 (114294883): autophagy-related protein 5 [K08339]
  114259065: autophagy-related protein 8C-like isoform X1 [K08341]
  114263904: autophagy-related protein 8C-like isoform X1 [K08341]
  114282257: autophagy-related protein 8f-like isoform X1 [K08341]
  114296481: autophagy-related protein 8C-like [K08341]
  114296482: autophagy-related protein 8C-like [K08341]
  114311796: autophagy-related protein 8C-like [K08341]
  114264531: cysteine protease ATG4-like isoform X1 [K08342; EC 3.4.22.-]
  114304793: autophagy-related protein 3-like [K08343]
  114322287: autophagy-related protein 3 isoform X1 [K08343]
  114261366: vesicle-associated membrane protein 7 [K08515]
  114264382: vesicle-associated membrane protein 7 [K08515]
  114265879: vesicle-associated membrane protein 7 [K08515]
  114266334: vesicle-associated membrane protein 7 [K08515]
  114273737: vesicle-associated membrane protein 7 [K08515]
  114273738: vesicle-associated membrane protein 7 [K08515]
  114275463: vesicle-associated membrane protein 7 [K08515]
  114276346: vesicle-associated membrane protein 7 [K08515]
  114284170: vesicle-associated membrane protein 7 [K08515]
  114285067: vesicle-associated membrane protein 7 [K08515]
  114286623: vesicle-associated membrane protein 7 [K08515]
  114288869: vesicle-associated membrane protein 7 [K08515]
  114289019: vesicle-associated membrane protein 7 [K08515]
  114289409: vesicle-associated membrane protein 7 [K08515]
  114293172: vesicle-associated membrane protein 7 [K08515]
  VAMP724 (114293310): vesicle-associated membrane protein 7 [K08515]
  114307379: vesicle-associated membrane protein 7 [K08515]
  114308905: vesicle-associated membrane protein 7 [K08515]
  114312997: vesicle-associated membrane protein 7 [K08515]
  114322144: vesicle-associated membrane protein 7 [K08515]
  114322661: vesicle-associated membrane protein 7 [K08515]
  114302909: vesicle transport protein SEC22 [K08517]
  SEC22 (114305856): vesicle transport protein SEC22 [K08517]
  114272209: protein transport protein SEC61 subunit beta [K09481]
  114279564: protein transport protein SEC61 subunit beta [K09481]
  114307586: protein transport protein SEC61 subunit beta [K09481]
  114308734: protein transport protein SEC61 subunit beta [K09481]
  114256086: dynein light chain LC8-type [K10418]
  114259121: dynein light chain LC8-type [K10418]
  114260122: dynein light chain LC8-type [K10418]
  114267608: dynein light chain LC8-type [K10418]
  114279428: dynein light chain LC8-type [K10418]
  114292772: dynein light chain LC8-type [K10418]
  114299784: dynein light chain LC8-type [K10418]
  114302612: dynein light chain LC8-type [K10418]
  114317756: dynein light chain LC8-type [K10418]
  114318278: dynein light chain LC8-type [K10418]
  114323738: dynein light chain LC8-type [K10418]
  114323923: dynein light chain LC8-type [K10418]
  114258656: protein transport protein SEC61 subunit alpha [K10956]
  114271854: protein transport protein SEC61 subunit alpha [K10956]
  114275014: protein transport protein SEC61 subunit alpha [K10956]
  SCY1 (114311491): protein transport protein SEC61 subunit alpha [K10956]
  114312472: protein transport protein SEC61 subunit alpha [K10956]
  114315976: protein transport protein SEC61 subunit alpha [K10956]
  114265480: autophagy-related protein 16-1 [K17890]
  VPS11 (114256394): vacuolar protein sorting-associated protein 11 [K20179]
  VCL1 (114275387): vacuolar protein sorting-associated protein 16 [K20180]
  114278678: vacuolar protein sorting-associated protein 16 [K20180]
  114260872: vacuolar protein sorting-associated protein 18 [K20181]
  114278523: vacuolar protein sorting-associated protein 18 [K20181]
  114281718: vacuolar protein sorting-associated protein 18 [K20181]
  ATVPS33 (114299349): vacuolar protein sorting-associated protein 33A [K20182]
  EMB2754 (114315148): Vam6/Vps39-like protein vacuolar protein sorting-associated protein 39 [K20183]
  114273719: vacuolar protein sorting-associated protein 41 [K20184]
  114276952: vacuolar protein sorting-associated protein 41 [K20184]
  114301257: vacuolar protein sorting-associated protein 41 [K20184]
  114279883: UV radiation resistance-associated gene protein [K21249]
  114265936: voltage-gated hydrogen channel 1 [K22644]
  114280621: vacuolar fusion protein CCZ1, animal type [K27045]

The pathway described above: Phagosome - Camellia sinensis (tea plant)
KEGG pathway csin04145
Class: Cellular Processes > Transport and catabolism
